A KEGG organism pathway
Organism: Pectobacterium aquaticum (Prokaryotes > Bacteria > Enterobacteria > Pectobacterium)
Genes are placed on KEGG's reference pathway by orthology. The organism may not use every step.

Reaction sequence 1:
1. L-Glutamine => Carbamoyl phosphate. 2 ATP + L-Glutamine + HCO3- + H2O <=> 2 ADP + Orthophosphate + L-Glutamate + Carbamoyl phosphate (R00575, EC 6.3.5.5). Catalysed by carbamoyl-phosphate synthase large subunit: carB (DMB82_0017410); carbamoyl-phosphate synthase small subunit: carA (DMB82_0017415).
2. Carbamoyl phosphate => N-Carbamoyl-L-aspartate. Carbamoyl phosphate + L-Aspartate <=> Orthophosphate + N-Carbamoyl-L-aspartate (R01397, EC 2.1.3.2). Catalysed by aspartate carbamoyltransferase catalytic subunit: pyrB (DMB82_0001830); aspartate carbamoyltransferase regulatory subunit: pyrI (DMB82_0001825).
3. N-Carbamoyl-L-aspartate <=> (S)-Dihydroorotate. (S)-Dihydroorotate + H2O <=> N-Carbamoyl-L-aspartate (R01993, EC 3.5.2.3). Catalysed by dihydroorotase: pyrC (DMB82_0012140).
4. (S)-Dihydroorotate <=> Orotate. (S)-Dihydroorotate + Quinone <=> Orotate + Hydroquinone (R01868, EC 1.3.5.2). Catalysed by dihydroorotate dehydrogenase: pyrD (DMB82_0009210).
5. Orotate + 5-Phospho-alpha-D-ribose 1-diphosphate <=> Orotidine 5'-phosphate. Orotidine 5'-phosphate + Diphosphate <=> Orotate + 5-Phospho-alpha-D-ribose 1-diphosphate (R01870, EC 2.4.2.10). Catalysed by orotate phosphoribosyltransferase: pyrE (DMB82_0019680).
6. Orotidine 5'-phosphate => UMP. Orotidine 5'-phosphate <=> UMP + CO2 (R00965, EC 4.1.1.23). Catalysed by orotidine-5'-phosphate decarboxylase: pyrF (DMB82_0009790).

Reaction sequence 2:
1. UDP => dUDP. dUDP + Thioredoxin disulfide + H2O <=> Thioredoxin + UDP (R02018, EC 1.17.4.1). Catalysed by ribonucleoside-diphosphate reductase alpha chain: nrdE (DMB82_0005610), nrdA (DMB82_0014865); ribonucleoside-diphosphate reductase beta chain: nrdF (DMB82_0005605), nrdB (DMB82_0014870).
2. dUDP <=> dUTP. ATP + dUDP <=> ADP + dUTP (R02331, EC 2.7.4.6). Catalysed by nucleoside-diphosphate kinase: ndk (DMB82_0006190).
3. dUTP => dUMP. dUTP + H2O <=> dUMP + Diphosphate (R02100, EC 3.6.1.23). Catalysed by dUTP diphosphatase: dut (DMB82_0019670).
4. dUMP => dTMP. dUMP + 5,10-Methylenetetrahydrofolate <=> Dihydrofolate + dTMP (R02101, EC 2.1.1.45). Catalysed by thymidylate synthase: thyA (DMB82_0015920).
5. dTMP => dTDP. ATP + dTMP <=> ADP + dTDP (R02094, EC 2.7.4.9). Catalysed by dTMP kinase: tmk (DMB82_0012065).
6. dTDP <=> dTTP. ATP + dTDP <=> ADP + dTTP (R02093, EC 2.7.4.6). Catalysed by nucleoside-diphosphate kinase: ndk.

Reaction sequence 3:
1. UMP <=> UDP. ATP + UMP <=> ADP + UDP (R00158, EC 2.7.4.22). Catalysed by uridylate kinase: pyrH (DMB82_0015730).
2. UDP <=> UTP. ATP + UDP <=> ADP + UTP (R00156, EC 2.7.4.6). Catalysed by nucleoside-diphosphate kinase: ndk.
3. UTP => CTP. ATP + UTP + Ammonia <=> ADP + Orthophosphate + CTP (R00571, EC 6.3.4.2). Catalysed by CTP synthase: pyrG (DMB82_0004500). Alternatively: ATP + UTP + L-Glutamine + H2O <=> ADP + Orthophosphate + CTP + L-Glutamate (R00573, EC 6.3.4.2). Catalysed by CTP synthase: pyrG.
4. CTP <=> CDP. ATP + CDP <=> ADP + CTP (R00570, EC 2.7.4.6). Catalysed by nucleoside-diphosphate kinase: ndk.

Reaction sequence 4:
1. ADP => dADP. dADP + Thioredoxin disulfide + H2O <=> Thioredoxin + ADP (R02017, EC 1.17.4.1). Catalysed by ribonucleoside-diphosphate reductase alpha chain: nrdE, nrdA; ribonucleoside-diphosphate reductase beta chain: nrdF, nrdB.
2. dADP => dATP. ATP + dADP <=> ADP + dATP (R01137, EC 2.7.4.6). Catalysed by nucleoside-diphosphate kinase: ndk.
3. New starting compound: GDP => dGDP. dGDP + Thioredoxin disulfide + H2O <=> GDP + Thioredoxin (R02019, EC 1.17.4.1). Catalysed by ribonucleoside-diphosphate reductase alpha chain: nrdE, nrdA; ribonucleoside-diphosphate reductase beta chain: nrdF, nrdB.
4. dGDP => dGTP. ATP + dGDP <=> ADP + dGTP (R01857, EC 2.7.4.6). Catalysed by nucleoside-diphosphate kinase: ndk.
5. New starting compound: CDP => dCDP. dCDP + Thioredoxin disulfide + H2O <=> Thioredoxin + CDP (R02024, EC 1.17.4.1). Catalysed by ribonucleoside-diphosphate reductase alpha chain: nrdE, nrdA; ribonucleoside-diphosphate reductase beta chain: nrdF, nrdB.
6. dCDP <=> dCTP. ATP + dCDP <=> ADP + dCTP (R02326, EC 2.7.4.6). Catalysed by nucleoside-diphosphate kinase: ndk.
7. New starting compound: UDP => dUDP. Reaction R02018 (nrdE, nrdA, nrdF, nrdB), as in step 1 of reaction sequence 2.
8. dUDP <=> dUTP. Reaction R02331 (ndk), as in step 2 of reaction sequence 2.

Further reactions:
Uracil => (Z)-3-Ureidoacrylate peracid. Uracil + Reduced FMN + Oxygen <=> (Z)-3-Ureidoacrylate peracid + FMN (R09936, EC 1.14.99.46). Catalysed by flavin reductase: DMB82_0010290.
3-Oxopropanoate => 3-Hydroxypropanoate. 3-Hydroxypropanoate + NADP+ <=> 3-Oxopropanoate + NADPH + H+ (R09289, EC 1.1.1.-). Catalysed by 3-hydroxy acid dehydrogenase / malonic semialdehyde reductase: ydfG (DMB82_0010770).
Uracil => UMP. UMP + Diphosphate <=> Uracil + 5-Phospho-alpha-D-ribose 1-diphosphate (R00966, EC 2.4.2.9). Catalysed by uracil phosphoribosyltransferase: upp (DMB82_0014745).
UMP => Uridine. UMP + H2O <=> Uridine + Orthophosphate (R00963, EC 3.1.3.5). Catalysed by 5'-nucleotidase: DMB82_0016045; 5'-nucleotidase / UDP-sugar diphosphatase: ushA (DMB82_0014940).
Uridine => UMP. ATP + Uridine <=> ADP + UMP (R00964, EC 2.7.1.48). Catalysed by uridine kinase: udk (DMB82_0013940).
UMP => Uracil. UMP + H2O <=> Uracil + D-Ribose 5-phosphate (R12955, EC 3.2.2.10). Catalysed by pyrimidine/purine-5'-nucleotide nucleosidase: ppnN (DMB82_0015790).
Uridine => UMP. UTP + Uridine <=> UDP + UMP (R00967). Catalysed by uridine kinase: udk.
Uridine => UMP. GTP + Uridine <=> GDP + UMP (R00968, EC 2.7.1.48). Catalysed by uridine kinase: udk.
Uridine => UMP. ITP + Uridine <=> IDP + UMP (R00970). Catalysed by uridine kinase: udk.
Uridine <=> Uracil. Uridine + Orthophosphate <=> Uracil + alpha-D-Ribose 1-phosphate (R01876, EC 2.4.2.2, 2.4.2.3). Catalysed by uridine phosphorylase: udp (DMB82_0019470); purine/pyrimidine-nucleoside phosphorylase: ppnP (DMB82_0015340).
Uridine => UMP. dGTP + Uridine <=> dGDP + UMP (R01880). Catalysed by uridine kinase: udk.
Uridine => UMP. dTTP + Uridine <=> dTDP + UMP (R02097). Catalysed by uridine kinase: udk.
Uridine => UMP. dCTP + Uridine <=> dCDP + UMP (R02327). Catalysed by uridine kinase: udk.
Uridine => UMP. dUTP + Uridine <=> dUDP + UMP (R02332). Catalysed by uridine kinase: udk.
dUMP => dUDP. ATP + dUMP <=> ADP + dUDP (R02098, EC 2.7.4.9). Catalysed by dTMP kinase: tmk.
dUMP => Deoxyuridine. dUMP + H2O <=> Deoxyuridine + Orthophosphate (R02102, EC 3.1.3.5, 3.1.3.89). Catalysed by 5'-nucleotidase: DMB82_0016045; 5'-deoxynucleotidase: yfbR (DMB82_0007410); 5'-nucleotidase / UDP-sugar diphosphatase: ushA.
Deoxyuridine => dUMP. ATP + Deoxyuridine <=> ADP + dUMP (R02099, EC 2.7.1.21). Catalysed by thymidine kinase: DMB82_0011085.
Deoxyuridine <=> Uracil. Deoxyuridine + Orthophosphate <=> Uracil + 2-Deoxy-D-ribose 1-phosphate (R02484, EC 2.4.2.3, 2.4.2.4). Catalysed by uridine phosphorylase: udp; thymidine phosphorylase: deoA (DMB82_0003690).
dTMP => Thymidine. dTMP + H2O <=> Thymidine + Orthophosphate (R01569, EC 3.1.3.5, 3.1.3.89). Catalysed by 5'-nucleotidase: DMB82_0016045; 5'-deoxynucleotidase: yfbR; 5'-nucleotidase / UDP-sugar diphosphatase: ushA.
Thymidine => dTMP. ATP + Thymidine <=> ADP + dTMP (R01567, EC 2.7.1.21). Catalysed by thymidine kinase: DMB82_0011085.
dTMP => Thymine. dTMP + H2O <=> Thymine + 2-Deoxy-D-ribose 1-phosphate (R12956, EC 3.2.2.10). Catalysed by pyrimidine/purine-5'-nucleotide nucleosidase: ppnN.
Thymidine <=> Thymine + 2-Deoxy-D-ribose 1-phosphate. Thymidine + Orthophosphate <=> Thymine + 2-Deoxy-D-ribose 1-phosphate (R01570, EC 2.4.2.2, 2.4.2.4). Catalysed by thymidine phosphorylase: deoA; purine/pyrimidine-nucleoside phosphorylase: ppnP.
dTTP => dTMP. dTTP + H2O <=> dTMP + Diphosphate (R11323, EC 3.6.1.9, 3.6.1.-). Catalysed by nucleoside triphosphate diphosphatase: mazG (DMB82_0004495); nucleoside triphosphate pyrophosphatase: DMB82_0001290.
UTP => UMP. UTP + H2O <=> UMP + Diphosphate (R00662, EC 3.6.1.9, 3.6.1.-). Catalysed by nucleoside triphosphate diphosphatase: mazG; nucleoside triphosphate pyrophosphatase: DMB82_0001290; UTP pyrophosphatase: DMB82_0016760.
UTP => dUTP. UTP + Formate <=> dUTP + CO2 + H2O (R11635, EC 1.1.98.6). Catalysed by ribonucleoside-triphosphate reductase (formate): nrdD (DMB82_0001815).
CTP => CMP. CTP + H2O <=> CMP + Diphosphate (R00515, EC 3.6.1.9, 3.6.1.-). Catalysed by nucleoside triphosphate diphosphatase: mazG; nucleoside triphosphate pyrophosphatase: DMB82_0001290.
CMP => Cytosine. CMP + H2O <=> Cytosine + D-Ribose 5-phosphate (R00510, EC 3.2.2.10). Catalysed by pyrimidine/purine-5'-nucleotide nucleosidase: ppnN.
Cytosine <=> Cytidine. Cytidine + Orthophosphate <=> Cytosine + alpha-D-Ribose 1-phosphate (R02296, EC 2.4.2.2). Catalysed by purine/pyrimidine-nucleoside phosphorylase: ppnP.
Cytidine => CMP. ATP + Cytidine <=> ADP + CMP (R00513, EC 2.7.1.48). Catalysed by uridine kinase: udk.
CMP => Cytidine. CMP + H2O <=> Cytidine + Orthophosphate (R00511, EC 3.1.3.5). Catalysed by 5'-nucleotidase: DMB82_0016045; 5'-nucleotidase / UDP-sugar diphosphatase: ushA.
Cytidine => CMP. UTP + Cytidine <=> UDP + CMP (R00516). Catalysed by uridine kinase: udk.
CMP <=> CDP. ATP + CMP <=> ADP + CDP (R00512, EC 2.7.4.25). Catalysed by CMP/dCMP kinase: cmk (DMB82_0008940).
dCMP => Deoxycytidine. dCMP + H2O <=> Deoxycytidine + Orthophosphate (R01664, EC 3.1.3.5, 3.1.3.89). Catalysed by 5'-nucleotidase: DMB82_0016045; 5'-deoxynucleotidase: yfbR; 5'-nucleotidase / UDP-sugar diphosphatase: ushA.
dCMP <=> dCDP. ATP + dCMP <=> ADP + dCDP (R01665, EC 2.7.4.25). Catalysed by CMP/dCMP kinase: cmk.
2'-Deoxy-5-hydroxymethylcytidine-5'-diphosphate => 2'-Deoxy-5-hydroxymethylcytidine-5'-triphosphate. 2'-Deoxy-5-hydroxymethylcytidine-5'-diphosphate + ATP <=> 2'-Deoxy-5-hydroxymethylcytidine-5'-triphosphate + ADP (R00139, EC 2.7.4.6). Catalysed by nucleoside-diphosphate kinase: ndk.
Deoxycytidine => Deoxyuridine. Deoxycytidine + H2O <=> Deoxyuridine + Ammonia (R02485, EC 3.5.4.5). Catalysed by cytidine deaminase: cdd (DMB82_0012740).
dCTP => dUTP. dCTP + H2O <=> dUTP + Ammonia (R02325, EC 3.5.4.13). Catalysed by dCTP deaminase: dcd (DMB82_0013935).
Cytidine => CMP. GTP + Cytidine <=> GDP + CMP (R00517, EC 2.7.1.48). Catalysed by uridine kinase: udk.
Cytidine => CMP. dATP + Cytidine <=> dADP + CMP (R01548). Catalysed by uridine kinase: udk.
Cytidine => Uridine. Cytidine + H2O <=> Uridine + Ammonia (R01878, EC 3.5.4.5). Catalysed by cytidine deaminase: cdd.
Cytidine => CMP. dGTP + Cytidine <=> dGDP + CMP (R02091). Catalysed by uridine kinase: udk.
Cytidine => CMP. dCTP + Cytidine <=> dCDP + CMP (R02371). Catalysed by uridine kinase: udk.
Cytidine => CMP. dUTP + Cytidine <=> dUDP + CMP (R02372). Catalysed by uridine kinase: udk.
CTP => dCTP. CTP + Formate <=> dCTP + CO2 + H2O (R11636, EC 1.1.98.6). Catalysed by ribonucleoside-triphosphate reductase (formate): nrdD.
2',3'-Cyclic UMP => 3'-UMP. 2',3'-Cyclic UMP + H2O <=> 3'-UMP (R03538, EC 3.1.4.16). Catalysed by 2',3'-cyclic-nucleotide 2'-phosphodiesterase / 3'-nucleotidase: DMB82_0004335, DMB82_0020125.
3'-UMP => Uridine. 3'-UMP + H2O <=> Uridine + Orthophosphate (R01877, EC 3.1.3.6). Catalysed by 2',3'-cyclic-nucleotide 2'-phosphodiesterase / 3'-nucleotidase: DMB82_0004335, DMB82_0020125.
2',3'-Cyclic CMP => 3'-CMP. 2',3'-Cyclic CMP + H2O <=> 3'-CMP (R03929, EC 3.1.4.16). Catalysed by 2',3'-cyclic-nucleotide 2'-phosphodiesterase / 3'-nucleotidase: DMB82_0004335, DMB82_0020125.
3'-CMP => Cytidine. 3'-CMP + H2O <=> Cytidine + Orthophosphate (R02370, EC 3.1.3.6). Catalysed by 2',3'-cyclic-nucleotide 2'-phosphodiesterase / 3'-nucleotidase: DMB82_0004335, DMB82_0020125.

The pathway described above: Pyrimidine metabolism - Pectobacterium aquaticum
KEGG pathway paqu00240
Class: Metabolism > Nucleotide metabolism

Modules complete in this genome:
De novo pyrimidine biosynthesis, glutamine (+ PRPP) => UMP (M00051)
Pyrimidine ribonucleotide biosynthesis, UMP => UDP/UTP,CDP/CTP (M00052)
Deoxyribonucleotide biosynthesis, ADP/GDP/CDP/UDP => dATP/dGTP/dCTP/dUTP (M00053)
Pyrimidine deoxyribonucleotide biosynthesis, UDP => dTTP (M00938)
